Organism: Caldichromatium japonicum. Proteins placed by automatic annotation (unreviewed entries).

Sub-pathway: glycine from L-serine
Step 1 of 1: glycine hydroxymethyltransferase (EC 2.1.2.1). Genes: glyA (GWK36_04905, A0A6G7VBJ3)
  (6R)-5,10-methylene-5,6,7,8-tetrahydrofolate + glycine + H2O = (6S)-5,6,7,8-tetrahydrofolate + L-serine [RHEA:15481]

Pathway: glycine biosynthesis (amino-acid biosynthesis) in Caldichromatium japonicum.
